Molybdopterin biosynthesis in Streptomyces lydicamycinicus

Class: Cofactor biosynthesis. Proteins placed by automatic annotation (unreviewed entries).

Member: molybdopterin molybdotransferase (EC 2.10.1.1). Genes: moeA (TPA0598_02_05400, A0A0P4R3M9), moeA (TPA0598_05_03540, A0A0P4R9L6)
  adenylyl-molybdopterin + molybdate = Mo-molybdopterin + AMP + H(+) [RHEA:35047]
Member: GTP 3',8-cyclase (EC 4.1.99.22). Genes: moaA1 (TPA0598_11_00330, A0A0P4RFI4)
  GTP + AH2 + S-adenosyl-L-methionine = (8S)-3',8-cyclo-7,8-dihydroguanosine 5'-triphosphate + 5'-deoxyadenosine + L-methionine + A + H(+) [RHEA:49576]
Member: cyclic pyranopterin monophosphate synthase (EC 4.6.1.17). Genes: moaC (TPA0598_05_03550, A0A0P4R8H3)
  (8S)-3',8-cyclo-7,8-dihydroguanosine 5'-triphosphate = cyclic pyranopterin phosphate + diphosphate [RHEA:49580]
Other members. Genes: mog (TPA0598_05_03560, A0A0P4RAL5)
